A KEGG organism pathway
Organism: Streptomyces pactum (Prokaryotes > Bacteria > Actinomycetota > Streptomyces)
Genes are placed on KEGG's reference pathway by orthology. The organism may not use every step.

Reactions:
- 3-Cyano-L-alanine => gamma-Glutamyl-beta-cyanoalanine. 3-Cyano-L-alanine + L-Glutamate <=> gamma-Glutamyl-beta-cyanoalanine + H2O (R03970, EC 2.3.2.2). Catalysed by gamma-glutamyltranspeptidase / glutathione hydrolase: B1H29_06890, B1H29_07030.
- 3-Aminopropiononitrile => gamma-Glutamyl-beta-aminopropiononitrile. 3-Aminopropiononitrile + L-Glutamate <=> gamma-Glutamyl-beta-aminopropiononitrile + H2O (R03971, EC 2.3.2.2). Catalysed by gamma-glutamyltranspeptidase / glutathione hydrolase: B1H29_06890, B1H29_07030.
- Dhurrin => (S)-4-Hydroxymandelonitrile. Dhurrin + H2O <=> (S)-4-Hydroxymandelonitrile + beta-D-Glucose (R10035, EC 3.2.1.21). Catalysed by beta-glucosidase: B1H29_01100, B1H29_10310; beta-glucosidase: B1H29_01125, B1H29_23450, B1H29_24835, B1H29_32605, B1H29_35275.
- Glycine <=> L-Serine. 5,10-Methylenetetrahydrofolate + Glycine + H2O <=> Tetrahydrofolate + L-Serine (R00945, EC 2.1.2.1). Catalysed by glycine hydroxymethyltransferase: B1H29_11285, B1H29_11905, B1H29_14270.
- Prunasin => Mandelonitrile. Prunasin + H2O <=> Mandelonitrile + D-Glucose (R02558, EC 3.2.1.21). Catalysed by beta-glucosidase: B1H29_01100, B1H29_10310; beta-glucosidase: B1H29_01125, B1H29_23450, B1H29_24835, B1H29_32605, B1H29_35275.
- Amygdalin => Prunasin. Prunasin + D-Glucose <=> Amygdalin + H2O (R02985, EC 3.2.1.21). Catalysed by beta-glucosidase: B1H29_01100, B1H29_10310; beta-glucosidase: B1H29_01125, B1H29_23450, B1H29_24835, B1H29_32605, B1H29_35275.
- Lotaustralin => (2R)-2-Hydroxy-2-methylbutanenitrile. Lotaustralin + H2O <=> (2R)-2-Hydroxy-2-methylbutanenitrile + beta-D-Glucose (R10039, EC 3.2.1.21). Catalysed by beta-glucosidase: B1H29_01100, B1H29_10310; beta-glucosidase: B1H29_01125, B1H29_23450, B1H29_24835, B1H29_32605, B1H29_35275.
- Linamarin => Acetone cyanohydrin. Linamarin + H2O <=> Acetone cyanohydrin + beta-D-Glucose (R10040, EC 3.2.1.21). Catalysed by beta-glucosidase: B1H29_01100, B1H29_10310; beta-glucosidase: B1H29_01125, B1H29_23450, B1H29_24835, B1H29_32605, B1H29_35275.

Name of this pathway: Cyanoamino acid metabolism - Streptomyces pactum
KEGG pathway spac00460
Class: Metabolism > Metabolism of other amino acids
